GPCRs, class A rhodopsin-like
Organism: Bos taurus. WikiPathways WP455.
This pathway was inferred from Homo sapiens pathway WP455.gpml (WP455_r141734) with a 88.0% conversion rate.
Classified as: G protein mediated signaling pathway

This pathway was created using the GPCRDB (Horn et al., 1998), http://www.gpcr.org/7tm/ (originally at http://www.cmbi.kun.nl/7tm/). The groupings are based on the GPCR phylogenetic tree available from the GPCRDB and the training sets used by Karchin et al. (Bioinformatics, 2002, pg. 147-159). The labels indicate children and grandchildren of the various classes of GPCRs as described by these references.

Proteins on this pathway have targeted assays available via the CPTAC Assay Portal

How the pathway is wired:
- Prostaglandin leads to Group object (PTGER1, PTGER4, PTGFR, PTGER2, PTGER3, PTGIR, TBXA2R, PTGDR)
- Opioid leads to Group object (OPRM1, OPRL1, OPRK1, OPRD1)
- Histamine leads to Group object (HRH3, HRH1, HRH2)
- Somatostatin leads to Group object (SSTR5, SSTR4, SSTR2, SSTR1, SSTR3)
- Serotonin binds Group object (HTR2B, HTR1F, HTR4, HTR1B, HTR5A, HTR6, HTR1E, HTR2A, HTR7, HTR2C)
- Melatonin leads to Group object (MTNR1B, MTNR1A, GPR50)
- Angiotensin II binds Group object (AGTR1, AGTR2)
- Dopamine leads to Group object (DRD2, DRD4, DRD3, DRD5, DRD1)
- Bradykinin binds BDKRB2

Also drawn, without a connecting line: Group object (CXCR1, IL8RA); Group object (OR12D3, OR14J1, OR2T1, OR2AG2); Group object (GPR32, CMKLR1, PTGDR2, GPR30); Group object (P2RY13, P2RY14, GPR87, P2RY12); Group object (OR1E2, OR3A3, OR10H3, OR7C1, OR5V1, OR7C2, OR8B8, OR7A53, OR13C11, OR2J1, OR1G4, OR10A4, OR2B6, OR2W1, OR2B3, OR2H2, OR5F2, OR1D3B, OR1F1, OR1D5, OR10A5L, OR6A2, OR1C1, OR2F1, OR2B2, OR10H1, OR8D2, OR3A1, OR2A7, OR10J1, OR1A1, OR5I1FP, OR2D2, OR2N1P, OR3A2B, OR1D4, OR1Q1, Q9UDD9, OR11A12, OR1E1, OR2C1, OR6B1, OR2H1, OR1I1, OR3A4); Group object (NTSR2, NTSR1, GPR83); Group object (NMUR2, NMUR1); Group object (MLNR, TRHR, GHSR); Group object (NMBR, GRPR, BRS3); Group object (XCR1, ACKR4, CCR10, CCR7); Group object (RRH, Rgr, OPN4, CHML); Group object (ADORA1, ADORA2A, ADORA3, ADORA2B); Group object (MC1R, MC2R, MC3R, MC4R, MC5R); Group object (ADRA2A, ADRA2C, ADRA1B, ADRA1A, ADRA1D, ADRA2B); Group object (CCKBR, CCKAR); Group object (FFAR3, FFAR1, FFAR2); Group object (GPR85, GPR173, GPR27); Group object (GPR52, GPR17, NPBWR2, GPR15, GPR6, GPR19, GPR22, GPR31, MCHR1, CMKLR2, GPR63, NPBWR1, PRLHR, GPR3, GPR21, GPR4, GPR20, GPR12, GPR25); Group object (ADRB1, ADRB3, ADRB2); Group object (EDNRA, EDNRB); Group object (CYSLTR2, GPR45, CYSLTR1); Group object (CHRM2, CHRM4, CHRM3, CHRM1, CHRM5); Group object (ACKR3, MAS1); Group object (OPN1LW, RHO, OPN1SW); Group object (CCR4, CCR8, CCR3, CCRL2, CCR6, ACKR2, CCR2, CCR1, CCR5, CCR9); Group object (GPR37L1, GPR37); Group object (FPR1, FPRL1, FPRL2); Group object (F2RL1, GALR2, F2RL3, GALR1, OXTR, AVPR1B, F2RL2, GALR3, AVPR2, AVPR1A); Group object (C5AR2, C3AR1); Group object (HCRTR1, HCRTR2, NPFFR2, NPFFR1); Group object (P2RY10, P2RY4, P2RY6, LPAR5, P2RY1, LTB4R, GPR35, GPR174, P2RY11, LPAR4, LPAR6, SUCNR1); Group object (NPY6R, NPY1R, NPY5R, PPYR1 (NPY4R), NPY2R); Group object (MAS1L, GPR39, GPR161, GPR34, GPR68, GPR65, GPR109B (HCAR2), HCAR1, GPR171, GPR18, GPR75); Group object (CXCR5, CXCR3, CXCR4); Group object (CNR1, CNR2); CX3CR1; PTAFR; APLNR; F2R; FSHR; P2RY2; LHCGR; BDKRB2

Members (233): GPR32, OR1E2, RRH, XCR1, CCR4, DRD2, GPR52, MC1R, P2RY10, OPRM1, F2RL1, P2RY4, HTR2B, CYSLTR2, MTNR1B, HTR1F, OR5V1, CNR1, GPR85, CXCR5, ACKR4, GPR17, FFAR3, P2RY6, NPBWR2, GALR2, SSTR5, OR7C2, NTSR2, CX3CR1, GPR15, GPR37L1, OR12D3, GPR6, OR8B8, P2RY2, LPAR5, GPR39, SSTR2, DRD4, OR7A53, CCR8, CHRM2, HCRTR1, OPRL1, CXCR3, MTNR1A, OPN1LW, OPRK1, F2RL3, PTGER1, PTGER4, RGR, PTGFR, OR13C11, OR2J1, CNR2, ADRA2A, MLNR, HTR4, OR1G4, OR10A4, ADORA1, NMBR, NMUR2, TRHR, OPN4, HTR1B, GPR19, GPR22, RHO, F2R, ADORA2A, SSTR1, CMKLR1, NMUR1, ADRA2C, ADORA3, GPR31, MCHR1, GPR161, PTAFR, OR2B6, GALR1, AGTR1, CHRM4, OR2W1, OR2B3, PTGER2, OXTR, OR5F2, HCRTR2, GPR37, GPR173, ADRA1B, GPR34, GPR50, OR1D3B, OR1F1, LHCGR, P2RY1, HTR5A, OR10A5L, ADRB1, GPR68, HTR6, PTGER3, LTB4R, NPY1R, OR6A2, GPR65, GPR35, CMKLR2, P2RY13, OR14J1, CCR3, HCAR2, HTR1E, GRPR, OR2F1, CXCR1, OR2B2, GPR174, DRD3, OR10H1, NPFFR2, OR8D2, GPR63, PTGIR, CHML, NPBWR1, PRLHR, GPR45, CCRL2, OPN1SW, HCAR1, OR3A1, CCR6, FSHR, C5AR2, AVPR1B, P2RY14, GPR3, OR2A7, OR10J1, OPRD1, OR1A1, HRH3, PTGDR2, P2RY11, LPAR4, ADORA2B, F2RL2, OR5I1FP, FFAR1, ACKR2, CCKBR, NPY5R, ADRB3, OR2D2, ADRA1A, ACKR3, FFAR2, GPR87, GALR3, HTR2A, CHRM3, BRS3, EDNRA, OR3A2B, CCR2, OR2T1, APLNR, MC2R, DRD5, GPR21, LPAR6, TBXA2R, ADRB2, ADRA1D, SUCNR1, MC3R, PTGDR, CYSLTR1, GPR4, ADRA2B, GPR20, CCR1, NTSR1, AGTR2, C3AR1, MC4R, AVPR2, GPR27, CHRM1, HRH1, NPY4R, AVPR1A, CCR10, GHSR, OR2AG2, NPFFR1, HTR7, HRH2, P2RY12, HTR2C, GPR171, OR1Q1, MAS1, MC5R, DRD1, GPR18, CCKAR, EDNRB, BDKRB2, OR11A1, OR1E1, OR2C1, GPR83, NPY2R, SSTR3, OR6B1, CXCR4, GPR75, CCR5, GPR12, CCR7, GPR25, CCR9, OR2H1, OR1I1, CHRM5, OR3A4

Compounds: Opioid (CHEBI:60598), Somatostatin (CHEBI:64628), Dopamine (CAS 62-31-7), Bradykinin (CAS 58-82-2), Prostaglandin (CAS 745-65-3), Melatonin (HMDB0001389), Serotonin (CAS 50-67-9), Angiotensin II (HMDB0001035), Histamine (CAS 51-45-6)

Diagram labels: Olfactory; Amine Acetylcholine (muscarinic); GP40 like; Cannabis; ORPH LGR like (hormone receptors); Adrenomedullin (G10D); BONZO receptors (CXC6R); C5a anaphylatoxin; CCK; Platelet activating factor; Chemokine receptor-like; Fmet-leu-phe; Class A Orphans; Other Chemokine Receptors; Thyrotropin-releasing hormone and Secretagogue; Adrenoceptors Alpha Adrenoceptors; APJ like; Nucleotide-like Adenosine; Neuromedin U; Interleukin-8; Endothelin; Thrombin; Hormone protein Follicle stimulating hormone; Beta Adrenoceptors; Melanocortin; Vasopressin-like; Chemokine C-C Chemokine; Purinoceptors; Lutropin-choriogonadotropic hormone; Purinoceptor type Y; Class A Orphan/other Platelet ADP & KI01 receptors; (Rhod)opsin Rhodopsin Vertebrate; Bombesin; Neuropeptide Y; GPR45 like; SREB; Rhodopsin Other; Orexin & neuropeptide FF; C-X-C Chemokine; Olfactory Other; Neuropeptide Y / peptide YY; Mas proto-oncogene
References:
- Horn F et al. (1998) GPCRDB: an information system for G protein-coupled receptors. Nucleic Acids Res. PMID 9399852
- Karchin R et al. (2002) Classifying G-protein coupled receptors with support vector machines. Bioinformatics. PMID 11836223